NADH dehydrogenase in Micavibrio aeruginosavorus ARL-13

Genome GCF_000226315.1 (Bdellovibrionota); 15 of 15 orthologous groups present.

- NuoB, NADH:ubiquinone oxidoreductase 20 kD subunit (chain B) or related Fe-S oxidoreductase (COG0377; EC 7.1.1.2): MICA_RS06470 (WP_014102915.1, 171 aa)
  a ubiquinone + NADH + 5 H(+)(in) = a ubiquinol + NAD(+) + 4 H(+)(out)
- NuoD, NADH:ubiquinone oxidoreductase 49 kD subunit (chain D) (COG0649; EC 7.1.1.2): MICA_RS06460 (WP_014102913.1, 406 aa)
  a ubiquinone + NADH + 5 H(+)(in) = a ubiquinol + NAD(+) + 4 H(+)(out)
- NuoK, NADH:ubiquinone oxidoreductase subunit 11 or 4L (chain K) (COG0713; EC 7.1.1.2): MICA_RS06390 (WP_041794413.1, 102 aa)
  a ubiquinone + NADH + 5 H(+)(in) = a ubiquinol + NAD(+) + 4 H(+)(out)
- NuoA, NADH:ubiquinone oxidoreductase subunit 3 (chain A) (COG0838; EC 7.1.1.2): MICA_RS06475 (WP_014102916.1, 123 aa)
  a ubiquinone + NADH + 5 H(+)(in) = a ubiquinol + NAD(+) + 4 H(+)(out)
- NuoJ, NADH:ubiquinone oxidoreductase subunit 6 (chain J) (COG0839; EC 7.1.1.2): MICA_RS06395 (WP_014102900.1, 201 aa)
  a ubiquinone + NADH + 5 H(+)(in) = a ubiquinol + NAD(+) + 4 H(+)(out)
- NuoC, NADH:ubiquinone oxidoreductase 27 kD subunit (chain C) (COG0852; EC 7.1.1.2): MICA_RS06465 (WP_014102914.1, 223 aa)
  a ubiquinone + NADH + 5 H(+)(in) = a ubiquinol + NAD(+) + 4 H(+)(out)
- NuoH, NADH:ubiquinone oxidoreductase subunit 1 (chain H) (COG1005; EC 7.1.1.2): MICA_RS06425 (WP_148260436.1, 337 aa)
  a ubiquinone + NADH + 5 H(+)(in) = a ubiquinol + NAD(+) + 4 H(+)(out)
- NuoN, NADH:ubiquinone oxidoreductase subunit 2 (chain N) (COG1007; EC 7.1.1.2): MICA_RS06375 (WP_187287655.1, 482 aa)
  a ubiquinone + NADH + 5 H(+)(in) = a ubiquinol + NAD(+) + 4 H(+)(out)
- NuoM, NADH:ubiquinone oxidoreductase subunit 4 (chain M) (COG1008; EC 7.1.1.2): MICA_RS06380 (WP_014102897.1, 512 aa)
  a ubiquinone + NADH + 5 H(+)(in) = a ubiquinol + NAD(+) + 4 H(+)(out)
- NuoL, Membrane H+-translocase/NADH:ubiquinone oxidoreductase subunit 5 (chain L)/Multisubunit Na+/H+ antiporter, MnhA subunit (COG1009; EC 7.1.1.2): MICA_RS06385 (WP_014102898.1, 665 aa)
  a ubiquinone + NADH + 5 H(+)(in) = a ubiquinol + NAD(+) + 4 H(+)(out)
- NuoG, NADH dehydrogenase/NADH:ubiquinone oxidoreductase 75 kD subunit (chain G) (COG1034; EC 7.1.1.2): MICA_RS06435 (WP_014102908.1, 685 aa)
  a ubiquinone + NADH + 5 H(+)(in) = a ubiquinol + NAD(+) + 4 H(+)(out)
- NuoI, Formate hydrogenlyase subunit 6/NADH:ubiquinone oxidoreductase 23 kD subunit (chain I) (COG1143; EC 7.1.1.2): MICA_RS06420 (WP_041793889.1, 163 aa)
  a ubiquinone + NADH + 5 H(+)(in) = a ubiquinol + NAD(+) + 4 H(+)(out)
- NuoF, NADH:ubiquinone oxidoreductase, NADH-binding 51 kD subunit (chain F) (COG1894; EC 7.1.1.2): MICA_RS06445 (WP_014102910.1, 430 aa)
  a ubiquinone + NADH + 5 H(+)(in) = a ubiquinol + NAD(+) + 4 H(+)(out)
- NuoE, NADH:ubiquinone oxidoreductase 24 kD subunit (chain E) (COG1905; EC 7.1.1.2): MICA_RS06450 (WP_014102911.1, 217 aa)
  a ubiquinone + NADH + 5 H(+)(in) = a ubiquinol + NAD(+) + 4 H(+)(out)
- NDUFA12, NADH:ubiquinone oxidoreductase NDUFA12 subunit (Leigh syndrome) (COG3761): MICA_RS11105 (WP_041794092.1, 137 aa)
